S-adenosylmethioninamine biosynthesis in Bacillus tequilensis

Class: Amine and polyamine biosynthesis. Proteins placed by automatic annotation (unreviewed entries).

Sub-pathway: S-adenosylmethioninamine from S-adenosyl-L-methionine
Step 1 of 1: adenosylmethionine decarboxylase (EC 4.1.1.50). Genes: speH (G4P54_14780, A0A6H0WNU1)
  S-adenosyl-L-methionine + H(+) = S-adenosyl 3-(methylsulfanyl)propylamine + CO2 [RHEA:15981]
